Folate biosynthesis - Lethenteron reissneri (Far Eastern brook lamprey)
KEGG pathway lrj00790
Organism: Lethenteron reissneri (Far Eastern brook lamprey) (Eukaryotes > Animals > other Vertebrates > Jawless fishes)
Projected from a reference pathway through KEGG orthologs, so not all of it need apply to this organism.
Class: Metabolism > Metabolism of cofactors and vitamins

Tetrahydrobiopterin biosynthesis, GTP => BH4 (module M00842, complete in this genome)
1. GTP => Formamidopyrimidine nucleoside triphosphate. GTP + H2O <=> Formamidopyrimidine nucleoside triphosphate (R00428, EC 3.5.4.16). Catalysed by GTP cyclohydrolase IA: 133339948, GCH1 (133347249).
2. Formamidopyrimidine nucleoside triphosphate => 2,5-Diaminopyrimidine nucleoside triphosphate. Formamidopyrimidine nucleoside triphosphate + H2O <=> 2,5-Diaminopyrimidine nucleoside triphosphate + Formate (R05046, EC 3.5.4.16). Catalysed by GTP cyclohydrolase IA: 133339948, GCH1.
3. 2,5-Diaminopyrimidine nucleoside triphosphate <=> 2,5-Diamino-6-(5'-triphosphoryl-3',4'-trihydroxy-2'-oxopentyl)-amino-4-oxopyrimidine (R05048, EC 3.5.4.16). Catalysed by GTP cyclohydrolase IA: 133339948, GCH1.
4. 2,5-Diamino-6-(5'-triphosphoryl-3',4'-trihydroxy-2'-oxopentyl)-amino-4-oxopyrimidine => 7,8-Dihydroneopterin 3'-triphosphate. 7,8-Dihydroneopterin 3'-triphosphate + H2O <=> 2,5-Diamino-6-(5'-triphosphoryl-3',4'-trihydroxy-2'-oxopentyl)-amino-4-oxopyrimidine (R04639, EC 3.5.4.16). Catalysed by GTP cyclohydrolase IA: 133339948, GCH1.
5. 7,8-Dihydroneopterin 3'-triphosphate => 6-Pyruvoyltetrahydropterin. 7,8-Dihydroneopterin 3'-triphosphate <=> 6-Pyruvoyltetrahydropterin + Triphosphate (R04286, EC 4.2.3.12). Catalysed by 6-pyruvoyltetrahydropterin/6-carboxytetrahydropterin synthase: 133353530, 133353535.
6. 6-Pyruvoyltetrahydropterin => Tetrahydrobiopterin. Tetrahydrobiopterin + 2 NADP+ <=> 6-Pyruvoyltetrahydropterin + 2 NADPH + 2 H+ (R08208, EC 1.1.1.153). Catalysed by sepiapterin reductase: 133342535, 133342580.

Molybdenum cofactor biosynthesis, GTP => molybdenum cofactor (module M00880, complete in this genome)
1. GTP => (8S)-3',8-Cyclo-7,8-dihydroguanosine 5'-triphosphate. GTP + S-Adenosyl-L-methionine + Reduced acceptor <=> (8S)-3',8-Cyclo-7,8-dihydroguanosine 5'-triphosphate + 5'-Deoxyadenosine + L-Methionine + Acceptor (R09394, EC 4.1.99.22). Catalysed by GTP 3',8-cyclase / cyclic pyranopterin monophosphate synthase: MOCS1 (133347127).
2. (8S)-3',8-Cyclo-7,8-dihydroguanosine 5'-triphosphate => Precursor Z. (8S)-3',8-Cyclo-7,8-dihydroguanosine 5'-triphosphate + H2O <=> Precursor Z + Diphosphate (R11372, EC 4.6.1.17). Catalysed by GTP 3',8-cyclase / cyclic pyranopterin monophosphate synthase: MOCS1.
3. Precursor Z => Molybdopterin. Precursor Z + 2 Thiocarboxy-[sulfur-carrier protein] <=> Molybdopterin + 2 Sulfur-carrier protein (R09395, EC 2.8.1.12). Catalysed by molybdopterin synthase catalytic subunit: 133343789.
4. Molybdopterin => Adenylated molybdopterin. ATP + Molybdopterin <=> Diphosphate + Adenylated molybdopterin (R09726, EC 2.7.7.75). Catalysed by gephyrin: 133346965, GPHN (133352823).
5. Adenylated molybdopterin => Molybdoenzyme molybdenum cofactor. Adenylated molybdopterin + Molybdate <=> Molybdoenzyme molybdenum cofactor + AMP + H2O (R09735, EC 2.10.1.1). Catalysed by gephyrin: 133346965, GPHN.

Tetrahydrofolate biosynthesis, GTP => THF (module M00126, partly present)
1. GTP => Formamidopyrimidine nucleoside triphosphate. Reaction R00428 (133339948, GCH1), as in step 1 of module M00842.
2. Formamidopyrimidine nucleoside triphosphate => 2,5-Diaminopyrimidine nucleoside triphosphate. Reaction R05046 (133339948, GCH1), as in step 2 of module M00842.
3. 2,5-Diaminopyrimidine nucleoside triphosphate => 2,5-Diamino-6-(5'-triphosphoryl-3',4'-trihydroxy-2'-oxopentyl)-amino-4-oxopyrimidine. Reaction R05048 (133339948, GCH1), as in step 3 of module M00842.
4. 2,5-Diamino-6-(5'-triphosphoryl-3',4'-trihydroxy-2'-oxopentyl)-amino-4-oxopyrimidine => 7,8-Dihydroneopterin 3'-triphosphate. Reaction R04639 (133339948, GCH1), as in step 4 of module M00842.
5. 7,8-Dihydroneopterin 3'-triphosphate => Dihydroneopterin phosphate. Reaction R04638. No gene is listed for this step.
6. Dihydroneopterin phosphate => 7,8-Dihydroneopterin. Reaction R04621. No gene is listed for this step.
* Alternative to steps 5-6: 7,8-Dihydroneopterin 3'-triphosphate => 7,8-Dihydroneopterin. 7,8-Dihydroneopterin 3'-triphosphate + 3 H2O <=> 7,8-Dihydroneopterin + 3 Orthophosphate (R04620, EC 3.1.3.1). Catalysed by alkaline phosphatase: 133342004.
7. 7,8-Dihydroneopterin => 6-(Hydroxymethyl)-7,8-dihydropterin. Reaction R03504. No gene is listed for this step.
8. 6-(Hydroxymethyl)-7,8-dihydropterin => 6-Hydroxymethyl-7,8-dihydropterin diphosphate. Reaction R03503. No gene is listed for this step.
9. From the product of step 7: 6-(Hydroxymethyl)-7,8-dihydropterin => Dihydropteroate. Reaction R03066. No gene is listed for this step.
10. From the product of step 8: 6-Hydroxymethyl-7,8-dihydropterin diphosphate => Dihydropteroate. Reaction R03067. No gene is listed for this step.
11. Dihydropteroate => Dihydrofolate. ATP + Dihydropteroate + L-Glutamate <=> ADP + Orthophosphate + Dihydrofolate (R02237, EC 6.3.2.17). Catalysed by folylpolyglutamate synthase: FPGS (133341695).
12. Dihydrofolate <=> Tetrahydrofolate. Tetrahydrofolate + NAD+ <=> Dihydrofolate + NADH + H+ (R00936, EC 1.5.1.3). Catalysed by dihydrofolate reductase: DHFR (133354986). Alternatively: Tetrahydrofolate + NADP+ <=> Dihydrofolate + NADPH + H+ (R00939, EC 1.5.1.3). Catalysed by dihydrofolate reductase: DHFR.

Further reactions
* 7,8-Dihydroneopterin 3'-triphosphate => 6-Carboxy-5,6,7,8-tetrahydropterin. 7,8-Dihydroneopterin 3'-triphosphate + H2O <=> 6-Carboxy-5,6,7,8-tetrahydropterin + Acetaldehyde + Triphosphate (R09959, EC 4.1.2.50). Catalysed by 6-pyruvoyltetrahydropterin/6-carboxytetrahydropterin synthase: 133353530, 133353535.
* Dihydrofolate <=> Folate. Dihydrofolate + NAD+ <=> Folate + NADH + H+ (R02235, EC 1.5.1.3). Catalysed by dihydrofolate reductase: DHFR.
* Folate => Tetrahydrofolate. Tetrahydrofolate + 2 NAD+ <=> Folate + 2 NADH + 2 H+ (R00937, EC 1.5.1.3). Catalysed by dihydrofolate reductase: DHFR.
* Tetrahydrofolate <=> THF-L-glutamate. ATP + Tetrahydrofolate + L-Glutamate <=> ADP + Orthophosphate + THF-L-glutamate (R00942, EC 6.3.2.17). Catalysed by folylpolyglutamate synthase: FPGS.
* Folate => Tetrahydrofolate. Tetrahydrofolate + 2 NADP+ <=> Folate + 2 NADPH + 2 H+ (R00940, EC 1.5.1.3). Catalysed by dihydrofolate reductase: DHFR.
* Dihydrofolate <=> Folate. Dihydrofolate + NADP+ <=> Folate + NADPH + H+ (R02236, EC 1.5.1.3). Catalysed by dihydrofolate reductase: DHFR.
* 6-Pyruvoyltetrahydropterin => 6-Lactoyl-5,6,7,8-tetrahydropterin. 6-Lactoyl-5,6,7,8-tetrahydropterin + NADP+ <=> 6-Pyruvoyltetrahydropterin + NADPH + H+ (R04285, EC 1.1.1.184). Catalysed by carbonyl reductase 1: 133350722.
* 6-Lactoyl-5,6,7,8-tetrahydropterin => Tetrahydrobiopterin. Tetrahydrobiopterin + NADP+ <=> 6-Lactoyl-5,6,7,8-tetrahydropterin + NADPH + H+ (R01813, EC 1.1.1.153). Catalysed by sepiapterin reductase: 133342535, 133342580.
* 4a-Hydroxytetrahydrobiopterin => Dihydrobiopterin. 4a-Hydroxytetrahydrobiopterin <=> Dihydrobiopterin + H2O (R04734, EC 4.2.1.96). Catalysed by 4a-hydroxytetrahydrobiopterin dehydratase: 133350588, 133354395, 133354400.
* Dihydrobiopterin <=> Tetrahydrobiopterin. Dihydrobiopterin + NADH + H+ <=> Tetrahydrobiopterin + NAD+ (R01793, EC 1.5.1.34). Catalysed by dihydropteridine reductase: QDPR (133343312).
* Tetrahydrobiopterin => 4a-Hydroxytetrahydrobiopterin. L-Tyrosine + Tetrahydrobiopterin + Oxygen <=> 3,4-Dihydroxy-L-phenylalanine + 4a-Hydroxytetrahydrobiopterin (R07212, EC 1.14.16.2). Catalysed by tyrosine 3-monooxygenase: 133350419.
* Tetrahydrobiopterin => 4a-Hydroxytetrahydrobiopterin. L-Tryptophan + Tetrahydrobiopterin + Oxygen <=> 5-Hydroxy-L-tryptophan + 4a-Hydroxytetrahydrobiopterin (R07213, EC 1.14.16.4). Catalysed by tryptophan 5-monooxygenase: 133347546, 133351366.
* Dihydrobiopterin <=> Tetrahydrobiopterin. Dihydrobiopterin + NADPH + H+ <=> Tetrahydrobiopterin + NADP+ (R01794, EC 1.5.1.34). Catalysed by dihydropteridine reductase: QDPR.
* 7,8-Dihydrobiopterin => Tetrahydrobiopterin. Tetrahydrobiopterin + NADP+ <=> 7,8-Dihydrobiopterin + NADPH + H+ (R11765, EC 1.5.1.3). Catalysed by dihydrofolate reductase: DHFR.
* Sepiapterin => 7,8-Dihydrobiopterin. 7,8-Dihydrobiopterin + NADP+ <=> Sepiapterin + NADPH + H+ (R02975, EC 1.1.1.153, 1.1.1.184). Catalysed by sepiapterin reductase: 133342535, 133342580; carbonyl reductase 1: 133350722.
* 6-Pyruvoyltetrahydropterin => 6-(1'-Hydroxy-2'-oxopropyl)-tetrahydropterin. 6-(1'-Hydroxy-2'-oxopropyl)-tetrahydropterin + NADP+ <=> 6-Pyruvoyltetrahydropterin + NADPH + H+ (R11763, EC 1.1.1.153). Catalysed by sepiapterin reductase: 133342535, 133342580.
* Molybdoenzyme molybdenum cofactor => Thio-molybdenum cofactor. Molybdoenzyme molybdenum cofactor + L-Cysteine + Reduced acceptor + H+ <=> Thio-molybdenum cofactor + L-Alanine + H2O + Acceptor (R11583, EC 2.8.1.9). Catalysed by molybdenum cofactor sulfurtransferase: MOCOS (133346088).
* THF-polyglutamate <=> THF-polyglutamate. ATP + THF-polyglutamate(n) + L-Glutamate <=> ADP + Orthophosphate + THF-polyglutamate(n+1) (R04241, EC 6.3.2.17). Catalysed by folylpolyglutamate synthase: FPGS.
* THF-polyglutamate => Tetrahydrofolate. THF-polyglutamate + (n-1) H2O <=> Tetrahydrofolate + (n-1) L-Glutamate (R04242, EC 3.4.19.9). Catalysed by gamma-glutamyl hydrolase: 133343243, 133343485, 133345582.

Modules complete in this genome
* Tetrahydrobiopterin biosynthesis, GTP => BH4 (M00842)
* Molybdenum cofactor biosynthesis, GTP => molybdenum cofactor (M00880)
